Organism: Asparagus officinalis
Source: MapMan bin assignment (PLAZA 5.0)

Genes assigned to this bin (1):
- evm.TU.AsparagusV1_04.383.V1.1

MapMan bin: Vesicle trafficking > exocytic trafficking > secretory vesicle trafficking > ECHIDNA-YIP trafficking complex > component YIP4
Identifier: 22.5.3.2.2
Parent bin: Vesicle trafficking > exocytic trafficking > secretory vesicle trafficking > ECHIDNA-YIP trafficking complex
